A KEGG organism pathway
Organism: Asticcacaulis sp. ZE23SCel15 (Prokaryotes > Bacteria > Alphaproteobacteria > Asticcacaulis)
Projected from a reference pathway through KEGG orthologs, so not all of it need apply to this organism.

[Reactions]
* L-Tyrosine => L-Tyrosyl-tRNA(Tyr). ATP + L-Tyrosine + tRNA(Tyr) <=> AMP + Diphosphate + L-Tyrosyl-tRNA(Tyr) (R02918, EC 6.1.1.1). Catalysed by tyrosyl-tRNA synthetase: tyrS (Q1W73_12025).
* L-Alanine => L-Alanyl-tRNA. ATP + L-Alanine + tRNA(Ala) <=> AMP + Diphosphate + L-Alanyl-tRNA (R03038, EC 6.1.1.7). Catalysed by alanyl-tRNA synthetase: alaS (Q1W73_00345).
* L-Arginine => L-Arginyl-tRNA(Arg). ATP + L-Arginine + tRNA(Arg) <=> AMP + Diphosphate + L-Arginyl-tRNA(Arg) (R03646, EC 6.1.1.19). Catalysed by arginyl-tRNA synthetase: argS (Q1W73_11420).
* L-Asparaginyl-tRNA(Asn) => L-Aspartyl-tRNA(Asn). L-Asparaginyl-tRNA(Asn) + L-Glutamate + Orthophosphate + ADP <=> L-Aspartyl-tRNA(Asn) + L-Glutamine + ATP + H2O (R04212, EC 6.3.5.6). Catalysed by aspartyl-tRNA(Asn)/glutamyl-tRNA(Gln) amidotransferase subunit A: gatA (Q1W73_16690); aspartyl-tRNA(Asn)/glutamyl-tRNA(Gln) amidotransferase subunit B: gatB (Q1W73_09885); aspartyl-tRNA(Asn)/glutamyl-tRNA(Gln) amidotransferase subunit C: gatC (Q1W73_16695).
* L-Cysteine => L-Cysteinyl-tRNA(Cys). ATP + L-Cysteine + tRNA(Cys) <=> AMP + Diphosphate + L-Cysteinyl-tRNA(Cys) (R03650, EC 6.1.1.16). Catalysed by cysteinyl-tRNA synthetase: cysS (Q1W73_06035).
* Glutaminyl-tRNA => L-Glutamyl-tRNA(Gln). Glutaminyl-tRNA + L-Glutamate + Orthophosphate + ADP <=> L-Glutamyl-tRNA(Gln) + L-Glutamine + ATP + H2O (R03905, EC 6.3.5.7). Catalysed by aspartyl-tRNA(Asn)/glutamyl-tRNA(Gln) amidotransferase subunit A: gatA; aspartyl-tRNA(Asn)/glutamyl-tRNA(Gln) amidotransferase subunit B: gatB; aspartyl-tRNA(Asn)/glutamyl-tRNA(Gln) amidotransferase subunit C: gatC.
* Glycine => Glycyl-tRNA(Gly). ATP + Glycine + tRNA(Gly) <=> AMP + Diphosphate + Glycyl-tRNA(Gly) (R03654, EC 6.1.1.14). Catalysed by glycyl-tRNA synthetase alpha chain: Q1W73_11430; glycyl-tRNA synthetase beta chain: glyS (Q1W73_11435).
* L-Histidine => L-Histidyl-tRNA(His). ATP + L-Histidine + tRNA(His) <=> AMP + Diphosphate + L-Histidyl-tRNA(His) (R03655, EC 6.1.1.21). Catalysed by histidyl-tRNA synthetase: hisS (Q1W73_07385).
* L-Isoleucine => L-Isoleucyl-tRNA(Ile). ATP + L-Isoleucine + tRNA(Ile) <=> AMP + Diphosphate + L-Isoleucyl-tRNA(Ile) (R03656, EC 6.1.1.5). Catalysed by isoleucyl-tRNA synthetase: ileS (Q1W73_10990).
* L-Leucine => L-Leucyl-tRNA. ATP + L-Leucine + tRNA(Leu) <=> AMP + Diphosphate + L-Leucyl-tRNA (R03657, EC 6.1.1.4). Catalysed by leucyl-tRNA synthetase: leuS (Q1W73_04705).
* L-Lysine => L-Lysyl-tRNA. ATP + L-Lysine + tRNA(Lys) <=> AMP + Diphosphate + L-Lysyl-tRNA (R03658, EC 6.1.1.6). Catalysed by lysyl-tRNA synthetase, class I: Q1W73_12590.
* L-Methionyl-tRNA + 10-Formyltetrahydrofolate <=> Tetrahydrofolate + N-Formylmethionyl-tRNA (R03940, EC 2.1.2.9). Catalysed by methionyl-tRNA formyltransferase: fmt (Q1W73_02120).
* L-Phenylalanine => L-Phenylalanyl-tRNA(Phe). ATP + L-Phenylalanine + tRNA(Phe) <=> AMP + Diphosphate + L-Phenylalanyl-tRNA(Phe) (R03660, EC 6.1.1.20). Catalysed by phenylalanyl-tRNA synthetase alpha chain: pheS (Q1W73_05890); phenylalanyl-tRNA synthetase beta chain: pheT (Q1W73_05880).
* L-Proline => L-Prolyl-tRNA(Pro). ATP + L-Proline + tRNA(Pro) <=> AMP + Diphosphate + L-Prolyl-tRNA(Pro) (R03661, EC 6.1.1.15). Catalysed by prolyl-tRNA synthetase: Q1W73_14085.
* L-Serine => L-Seryl-tRNA(Ser). ATP + L-Serine + tRNA(Ser) <=> AMP + Diphosphate + L-Seryl-tRNA(Ser) (R03662, EC 6.1.1.11). Catalysed by seryl-tRNA synthetase: serS (Q1W73_14505).
* L-Threonine => L-Threonyl-tRNA(Thr). ATP + L-Threonine + tRNA(Thr) <=> AMP + Diphosphate + L-Threonyl-tRNA(Thr) (R03663, EC 6.1.1.3). Catalysed by threonyl-tRNA synthetase: thrS (Q1W73_09300).
* L-Tryptophan => L-Tryptophanyl-tRNA(Trp). ATP + L-Tryptophan + tRNA(Trp) <=> AMP + Diphosphate + L-Tryptophanyl-tRNA(Trp) (R03664, EC 6.1.1.2). Catalysed by tryptophanyl-tRNA synthetase: trpS (Q1W73_04515).
* L-Valine => L-Valyl-tRNA(Val). ATP + L-Valine + tRNA(Val) <=> AMP + Diphosphate + L-Valyl-tRNA(Val) (R03665, EC 6.1.1.9). Catalysed by valyl-tRNA synthetase: Q1W73_14345.
* L-Aspartate => L-Aspartyl-tRNA(Asp). tRNA(Asp) + L-Aspartate + ATP <=> L-Aspartyl-tRNA(Asp) + Diphosphate + AMP (R05577, EC 6.1.1.12). Catalysed by aspartyl-tRNA synthetase: aspS (Q1W73_11910).
* L-Glutamate => L-Glutamyl-tRNA(Glu). tRNA(Glu) + L-Glutamate + ATP <=> L-Glutamyl-tRNA(Glu) + Diphosphate + AMP (R05578, EC 6.1.1.17). Catalysed by glutamyl-tRNA synthetase: gltX (Q1W73_12885), gltX (Q1W73_14395).
* L-Serine => L-Seryl-tRNA(Sec). ATP + L-Serine + tRNA(Sec) <=> AMP + Diphosphate + L-Seryl-tRNA(Sec) (R08218, EC 6.1.1.11). Catalysed by seryl-tRNA synthetase: serS.

[Other genes on the map]
* Q1W73_01310: tRNA-Ala [K14218]
* Q1W73_03455: tRNA-Ala [K14218]
* Q1W73_05410: tRNA-Ala [K14218]
* Q1W73_15105: tRNA-Ala [K14218]
* Q1W73_03475: tRNA-Arg [K14219]
* Q1W73_07150: tRNA-Arg [K14219]
* Q1W73_13125: tRNA-Arg [K14219]
* Q1W73_15995: tRNA-Arg [K14219]
* Q1W73_14375: tRNA-Asn [K14220]
* Q1W73_12955: tRNA-Asp [K14221]
* Q1W73_12960: tRNA-Asp [K14221]
* Q1W73_14365: tRNA-Cys [K14222]
* Q1W73_12695: tRNA-Gln [K14223]
* Q1W73_13090: tRNA-Glu [K14224]
* Q1W73_13095: tRNA-Glu [K14224]
* Q1W73_01905: tRNA-Gly [K14225]
* Q1W73_02370: tRNA-Gly [K14225]
* Q1W73_13455: tRNA-Gly [K14225]
* Q1W73_10715: tRNA-His [K14226]
* Q1W73_01315: tRNA-Ile [K14227]
* Q1W73_15110: tRNA-Ile [K14227]
* Q1W73_03155: tRNA-Leu [K14228]
* Q1W73_09745: tRNA-Leu [K14228]
* Q1W73_11385: tRNA-Leu [K14228]
* Q1W73_12135: tRNA-Leu [K14228]
* Q1W73_15665: tRNA-Leu [K14228]
* Q1W73_11590: tRNA-Lys [K14229]
* Q1W73_16685: tRNA-Lys [K14229]
* Q1W73_01295: tRNA-Met [K14230]
* Q1W73_07255: tRNA-Met [K14230]
* Q1W73_10610: tRNA-Ile [K14230]
* Q1W73_15090: tRNA-Met [K14230]
* Q1W73_17280: tRNA-Phe [K14231]
* Q1W73_12570: tRNA-Pro [K14232]
* Q1W73_13110: tRNA-Pro [K14232]
* Q1W73_13115: tRNA-Pro [K14232]
* Q1W73_03470: tRNA-Ser [K14233]
* Q1W73_10025: tRNA-Ser [K14233]
* Q1W73_10410: tRNA-Ser [K14233]
* Q1W73_13250: tRNA-Ser [K14233]
* Q1W73_02215: tRNA-Thr [K14234]
* Q1W73_13490: tRNA-Thr [K14234]
* Q1W73_17330: tRNA-Thr [K14234]
* Q1W73_13430: tRNA-Trp [K14235]
* Q1W73_08240: tRNA-Val [K14237]
* Q1W73_12215: tRNA-Val [K14237]
* Q1W73_14800: tRNA-Val [K14237]

The pathway described above: Aminoacyl-tRNA biosynthesis - Asticcacaulis sp. ZE23SCel15
KEGG pathway asti00970
Class: Genetic Information Processing > Translation
